Peptidoglycan biosynthesis in Allotamlana fucoidanivorans

Class: Cell wall biogenesis. Proteins placed by automatic annotation (unreviewed entries).

Member: D-alanine--D-alanine ligase (EC 6.3.2.4). Genes: ddl (FGF67_04920, A0A5C4SNY0)
  2 D-alanine + ATP = D-alanyl-D-alanine + ADP + phosphate + H(+) [RHEA:11224]
Member: UDP-N-acetylmuramate dehydrogenase (EC 1.3.1.98). Genes: murB (FGF67_08085, A0A5C4SMY9)
  UDP-N-acetyl-alpha-D-muramate + NADP(+) = UDP-N-acetyl-3-O-(1-carboxyvinyl)-alpha-D-glucosamine + NADPH + H(+) [RHEA:12248]
Member: glutamate racemase (EC 5.1.1.3). Genes: murI (FGF67_15185, A0A5C4SG09)
  L-glutamate = D-glutamate [RHEA:12813]
Member: UDP-N-acetylmuramoyl-L-alanine--D-glutamate ligase (EC 6.3.2.9). Genes: murD (FGF67_08715, A0A5C4SLZ7)
  UDP-N-acetyl-alpha-D-muramoyl-L-alanine + D-glutamate + ATP = UDP-N-acetyl-alpha-D-muramoyl-L-alanyl-D-glutamate + ADP + phosphate + H(+) [RHEA:16429]
Member: UDP-N-acetylglucosamine 1-carboxyvinyltransferase (EC 2.5.1.7). Genes: murA (FGF67_14455, A0A5C4SFU2)
  phosphoenolpyruvate + UDP-N-acetyl-alpha-D-glucosamine = UDP-N-acetyl-3-O-(1-carboxyvinyl)-alpha-D-glucosamine + phosphate [RHEA:18681]
Member: UDP-N-acetylmuramate--L-alanine ligase (EC 6.3.2.8). Genes: murC (FGF67_08700, A0A5C4SM08)
  UDP-N-acetyl-alpha-D-muramate + L-alanine + ATP = UDP-N-acetyl-alpha-D-muramoyl-L-alanine + ADP + phosphate + H(+) [RHEA:23372]
Member: UDP-N-acetylmuramoyl-L-alanyl-D-glutamate--2,6-diaminopimelate ligase (EC 6.3.2.13). Genes: murE (FGF67_08725, A0A5C4SL98)
  UDP-N-acetyl-alpha-D-muramoyl-L-alanyl-D-glutamate + meso-2,6-diaminopimelate + ATP = UDP-N-acetyl-alpha-D-muramoyl-L-alanyl-gamma-D-glutamyl-meso-2,6-diaminopimelate + ADP + phosphate + H(+) [RHEA:23676]
Member: peptidoglycan glycosyltransferase (EC 2.4.99.28). Genes: mtgA (FGF67_01045, A0A5C4SSN3)
  [GlcNAc-(1->4)-Mur2Ac(oyl-L-Ala-gamma-D-Glu-L-Lys-D-Ala-D-Ala)](n)-di-trans,octa-cis-undecaprenyl diphosphate + beta-D-GlcNAc-(1->4)-Mur2Ac(oyl-L-Ala-gamma-D-Glu-L-Lys-D-Ala-D-Ala)-di-trans,octa-cis-undecaprenyl diphosphate = [GlcNAc-(1->4)-Mur2Ac(oyl-L-Ala-gamma-D-Glu-L-Lys-D-Ala-D-Ala)](n+1)-di-trans,octa-cis-undecaprenyl diphosphate + di-trans,octa-cis-undecaprenyl diphosphate + H(+) [RHEA:23708]
Member: UDP-N-acetylmuramoyl-tripeptide--D-alanyl-D-alanine ligase (EC 6.3.2.10). Genes: murF (FGF67_10645, A0A5C4SL17)
  D-alanyl-D-alanine + UDP-N-acetyl-alpha-D-muramoyl-L-alanyl-gamma-D-glutamyl-meso-2,6-diaminopimelate + ATP = UDP-N-acetyl-alpha-D-muramoyl-L-alanyl-gamma-D-glutamyl-meso-2,6-diaminopimeloyl-D-alanyl-D-alanine + ADP + phosphate + H(+) [RHEA:28374]
Member: phospho-N-acetylmuramoyl-pentapeptide-transferase (EC 2.7.8.13). Genes: mraY (FGF67_08720, A0A5C4SMZ8)
  UDP-N-acetyl-alpha-D-muramoyl-L-alanyl-gamma-D-glutamyl-meso-2,6-diaminopimeloyl-D-alanyl-D-alanine + di-trans,octa-cis-undecaprenyl phosphate = di-trans,octa-cis-undecaprenyl diphospho-N-acetyl-alpha-D-muramoyl-L-alanyl-D-glutamyl-meso-2,6-diaminopimeloyl-D-alanyl-D-alanine + UMP [RHEA:28386]
Member: undecaprenyldiphospho-muramoylpentapeptide beta-N-acetylglucosaminyltransferase (EC 2.4.1.227). Genes: murG (FGF67_08705, A0A5C4SLA4)
  di-trans,octa-cis-undecaprenyl diphospho-N-acetyl-alpha-D-muramoyl-L-alanyl-D-glutamyl-meso-2,6-diaminopimeloyl-D-alanyl-D-alanine + UDP-N-acetyl-alpha-D-glucosamine = di-trans,octa-cis-undecaprenyl diphospho-[N-acetyl-alpha-D-glucosaminyl-(1->4)]-N-acetyl-alpha-D-muramoyl-L-alanyl-D-glutamyl-meso-2,6-diaminopimeloyl-D-alanyl-D-alanine + UDP + H(+) [RHEA:31227]
